Organism: Sutterella wadsworthensis 2_1_59BFAA. Proteins placed by automatic annotation (unreviewed entries).

Member: enoyl-[acyl-carrier-protein] reductase (NADH) (EC 1.3.1.9). Genes: HMPREF9465_01754 (K1JSP2)
  a 2,3-saturated acyl-[ACP] + NAD(+) = a (2E)-enoyl-[ACP] + NADH + H(+) [RHEA:10240]
Member: beta-ketoacyl-[acyl-carrier-protein] synthase III (EC 2.3.1.180). Genes: fabH (HMPREF9465_00288, K1JWR0)
  malonyl-[ACP] + acetyl-CoA + H(+) = 3-oxobutanoyl-[ACP] + CO2 + CoA [RHEA:12080]
Member: 3-oxoacyl-[acyl-carrier-protein] reductase (EC 1.1.1.100). Genes: HMPREF9465_00286 (K1JKF4)
  a (3R)-hydroxyacyl-[ACP] + NADP(+) = a 3-oxoacyl-[ACP] + NADPH + H(+) [RHEA:17397]
Member: beta-ketoacyl-[acyl-carrier-protein] synthase I (EC 2.3.1.41); beta-ketoacyl-[acyl-carrier-protein] synthase II (EC 2.3.1.179). Genes: HMPREF9465_00284 (K1JZV4)
  a fatty acyl-[ACP] + malonyl-[ACP] + H(+) = a 3-oxoacyl-[ACP] + holo-[ACP] + CO2 [RHEA:22836]
  (9Z)-hexadecenoyl-[ACP] + malonyl-[ACP] + H(+) = 3-oxo-(11Z)-octadecenoyl-[ACP] + holo-[ACP] + CO2 [RHEA:55040]
Other members. Genes: HMPREF9465_01708 (K1JKF6), acpP (HMPREF9465_00285, K1KK84)

Pathway: fatty acid biosynthesis (lipid metabolism) in Sutterella wadsworthensis 2_1_59BFAA.
